Organism: Secale cereale
Source: MapMan bin assignment (PLAZA 5.0)

5-aminolevulinic acid formation (12):
GWHGASIY000592, GWHGASIY002146, GWHGASIY011408, GWHGASIY014894, GWHGASIY020019, GWHGASIY021595, GWHGASIY023184, GWHGASIY025579, GWHGASIY025774, GWHGASIY030830, GWHGASIY032759, GWHGASIY034766

Uroporphyrinogen III formation (7):
GWHGASIY031356, GWHGASIY040471, GWHGASIY037523, GWHGASIY043854, GWHGASIY031002, GWHGASIY031354, GWHGASIY037526

Siroheme (6):
GWHGASIY006767, GWHGASIY015245, GWHGASIY015254, GWHGASIY024552, GWHGASIY024555, GWHGASIY029291

Protoporphyrin IX formation (6):
GWHGASIY005009, GWHGASIY008217, GWHGASIY015224, GWHGASIY019934, GWHGASIY024416, GWHGASIY032066

Heme and modification (13):
GWHGASIY040145, GWHGASIY021615, GWHGASIY036074, GWHGASIY034801, GWHGASIY022645, GWHGASIY025797, GWHGASIY011616, GWHGASIY036067, GWHGASIY019300, GWHGASIY001683, GWHGASIY011613, GWHGASIY021711, GWHGASIY025798

MapMan bin: Coenzyme metabolism > tetrapyrrol biosynthesis
Identifier: 7.12
Parent bin: Coenzyme metabolism
Child terms with annotated genes: Coenzyme metabolism > tetrapyrrol biosynthesis > 5-aminolevulinic acid formation (12); Coenzyme metabolism > tetrapyrrol biosynthesis > uroporphyrinogen III formation (7); Coenzyme metabolism > tetrapyrrol biosynthesis > siroheme biosynthesis (6); Coenzyme metabolism > tetrapyrrol biosynthesis > protoporphyrin IX formation (6); Coenzyme metabolism > tetrapyrrol biosynthesis > heme biosynthesis and modification (13)
